A KEGG organism pathway
Organism: Bifidobacterium lemurum (Prokaryotes > Bacteria > Actinomycetota > Bifidobacterium)
Derived from the reference map by orthology, which does not show that the pathway is active here.

Reactions
  Acetyl-CoA <=> Malonyl-CoA. ATP + Acetyl-CoA + HCO3- <=> ADP + Orthophosphate + Malonyl-CoA (R00742, EC 6.4.1.2). Catalysed by acetyl-CoA/propionyl-CoA/long-chain acyl-CoA carboxylase, biotin carboxylase, biotin carboxyl carrier protein: BL8807_02560.
  Hexadecanoic acid => Palmitoyl-CoA. ATP + Hexadecanoic acid + CoA <=> AMP + Palmitoyl-CoA + Diphosphate (R01280, EC 6.2.1.3). Catalysed by long-chain-fatty-acid---CoA ligase: BL8807_09280, BL8807_09305, BL8807_10150, BL8807_02150.
  Long-chain fatty acid => Long-chain acyl-CoA. ATP + Long-chain fatty acid + CoA <=> AMP + Diphosphate + Long-chain acyl-CoA (R00390, EC 6.2.1.3). Catalysed by long-chain-fatty-acid---CoA ligase: BL8807_09280, BL8807_09305, BL8807_10150, BL8807_02150.

This pathway is Fatty acid biosynthesis - Bifidobacterium lemurum.
KEGG pathway blem00061
Class: Metabolism > Lipid metabolism

Modules complete in this genome
  beta-Oxidation, acyl-CoA synthesis (M00086)
